Organism: Mycolicibacterium grossiae. Proteins placed by automatic annotation (unreviewed entries).

Sub-pathway: heme O from protoheme
Step 1 of 1: heme o synthase (EC 2.5.1.141). Genes: ctaB (BEL07_20735, A0A1E8Q1N1)
  heme b + (2E,6E)-farnesyl diphosphate + H2O = Fe(II)-heme o + diphosphate [RHEA:28070]

Pathway: heme O biosynthesis (porphyrin-containing compound metabolism) in Mycolicibacterium grossiae.
